Organism: Sorghum bicolor
Source: MapMan bin assignment (PLAZA 5.0)

Genes assigned to this bin (3):
- LOC8072510 (uncharacterized LOC8072510)
- LOC8056049 (protein ROS1)
- LOC8061201 (protein ROS1)

MapMan bin: DNA damage response > base excision repair (BER) > bifunctional DNA glycosylase/lyase (ROS1)
Identifier: 14.5.4
Parent bin: DNA damage response > base excision repair (BER)
